# Protein biosynthesis > aminoacyl-tRNA synthetase activities > valine-tRNA ligase

Organism: Utricularia gibba
Source: MapMan bin assignment (PLAZA 5.0)

Genes assigned to this bin (2):
- unitig_744.g24676
- unitig_749.g13792

Identifier: 17.2.22
Parent bin: Protein biosynthesis > aminoacyl-tRNA synthetase activities
